Organism: Streptomyces caeruleatus. Proteins placed by automatic annotation (unreviewed entries).

Sub-pathway: 1-deoxy-D-xylulose 5-phosphate from D-glyceraldehyde 3-phosphate and pyruvate
Step 1 of 1: 1-deoxy-D-xylulose-5-phosphate synthase (EC 2.2.1.7). Genes: dxs (AQJ67_16940, A0A101U3L6), dxs (AQJ67_02375, A0A101U8S3)
  D-glyceraldehyde 3-phosphate + pyruvate + H(+) = 1-deoxy-D-xylulose 5-phosphate + CO2 [RHEA:12605]

Pathway: 1-deoxy-D-xylulose 5-phosphate biosynthesis (metabolic intermediate biosynthesis) in Streptomyces caeruleatus.
